A KEGG organism pathway
Organism: Prescottella equi (Prokaryotes > Bacteria > Actinomycetota > Prescottella)
The steps and any description are KEGG's general ones. This genome's genes are matched to them by orthology.

Reactions:
L-Methionine => S-Adenosyl-L-methionine. Orthophosphate + Diphosphate + S-Adenosyl-L-methionine <=> ATP + L-Methionine + H2O (R00177, EC 2.5.1.6). Catalysed by S-adenosylmethionine synthetase: REQ_21740.
cis-beta-D-Glucosyl-2-hydroxycinnamate => cis-2-Hydroxycinnamate. cis-beta-D-Glucosyl-2-hydroxycinnamate + H2O <=> cis-2-Hydroxycinnamate + D-Glucose (R04998, EC 3.2.1.21). Catalysed by beta-glucosidase: REQ_10460; beta-glucosidase: REQ_20720, REQ_26810.
3-Dehydroshikimate => 3,5-Dehydroshikimate. 3-Dehydroshikimate + NADP+ <=> 3,5-Dehydroshikimate + NADPH + H+ (R12885, EC 1.1.1.25). Catalysed by shikimate dehydrogenase: aroE (REQ_17000).

The pathway described above: Biosynthesis of various plant secondary metabolites - Prescottella equi
KEGG pathway req00999
Class: Metabolism > Biosynthesis of other secondary metabolites
